A KEGG organism pathway
Organism: Mycolicibacterium wolinskyi str. Jessa 2025
Derived from the reference map by orthology, which does not show that the pathway is active here.
Only part of this genome's gene assignments is listed here.

## Reactions
  dTDP-glucose => dTDP-4-oxo-6-deoxy-D-glucose. dTDP-glucose <=> dTDP-4-oxo-6-deoxy-D-glucose + H2O (R06513, EC 4.2.1.46). Catalysed by dTDP-glucose 4,6-dehydratase: rfbB (ACOI2T_28980).
  D-Glucose 1-phosphate <=> D-Glucose 6-phosphate (R08639, EC 5.4.2.2). Catalysed by phosphoglucomutase: pgm (ACOI2T_25225).

Name of this pathway: Streptomycin biosynthesis - Mycolicibacterium wolinskyi str. Jessa 2025
KEGG pathway mwj00521
Class: Metabolism > Biosynthesis of other secondary metabolites
